Pathway: Carbon fixation pathways in prokaryotes - Sinorhizobium fredii HH103
KEGG pathway sfh00720
Organism: Sinorhizobium fredii HH103 (Prokaryotes > Bacteria > Alphaproteobacteria > Sinorhizobium)
Derived from the reference map by orthology, which does not show that the pathway is active here.
Class: Metabolism > Energy metabolism

Carbon fixation is an important pathway for autotrophs living in various environments. Plants and cyanobacteria fix CO2 as organic compounds using solar energy mainly by the reductive pentose phosphate cycle (also called Calvin cycle, Calvin-Benson cycle, or Calvin-Benson-Bassham cycle). There are, at least, five additional carbon fixation pathways known to exist in autotrophic bacteria and archaea, which differ in reducing compounds, energy source, and oxygen sensitivity of enzymes. (i) The reductive citric acid cycle (Arnon-Buchanan cycle) is found in microaerophiles and anaerobes, such as green sulfur bacteria. In one complete turn of this cycle, four molecules of CO2 are fixed by the enzymes that are sensitive to oxygen, resulting in the production of one molecule of oxaloacetate, which is itself an intermediate of the cycle. (ii) The reductive acetyl-CoA pathway (Wood-Ljungdahl pathway) is found in strictly anaerobic bacteria and archaea (Proteobacteria, Planctomycetes, Spirochaetes, and Euryarchaeota), some of which are methane-forming. A bifunctional enzyme, carbon monoxide dehydrogenase/acetyl-CoA synthase, catalyzes the reactions from CO2 to CO and from CO2 to a methyl group, and then to generate acetyl-CoA. (iii) The 3-hydroxypropionate bicycle is found in some green non-sulphur bacteria of the family Chloroflexaceae. In one complete turn of this bicycle, three molecules of bicarbonate are converted into one molecule of pyruvate. In addition, this bicycle provides the secondary benefit of useful intermediates for biosynthesis: acetyl-CoA, glyoxylate, and succinyl-CoA. (iv) The hydroxypropionate-hydroxybutyrate cycle is found in aerobic Crenarchaeota, Acidianus, Metallosphaera, and Sulfolobales. Some of the intermediates and the carboxylation reactions are the same as in the 3-hydroxypropionate bicycle. One complete turn of this cycle generates two molecules of acetyl-CoA, one of which is reutilized in the the cycle and the other is removed for cell material biosynthesis. (v) The dicarboxylate-hydroxybutyrate cycle was named after its intermediates: succinate (a kind of dicarboxylate) and hydroxybutyrate. This cycle has been found only in Ignicoccus hospitals, a strictly anaerobic hyperthermophilic archaea. Recent genome study suggests that this cycle may exist in Desulfurococcales (to which Ignicoccus belongs) and Thermoproteales (a taxon close to the origin of archaea). The first half of the cycle, from acetyl-CoA to succinate-CoA, corresponds to the reductive citric acid cycle and the latter half of the cycle, from succinate-CoA to two molecules of acetyl-CoA, corresponds to the hydroxypropionate-hydroxybutyrate cycle.

## Phosphate acetyltransferase-acetate kinase pathway, acetyl-CoA => acetate (module M00579, complete in this genome)
1. Acetyl-CoA <=> Acetyl phosphate. Acetyl-CoA + Orthophosphate <=> CoA + Acetyl phosphate (R00230, EC 2.3.1.8). Catalysed by phosphate acetyltransferase: pta (SFHH103_05682).
2. Acetyl phosphate <=> Acetate. ATP + Acetate <=> ADP + Acetyl phosphate (R00315, EC 2.7.2.1). Catalysed by acetate kinase: SFHH103_02745, ackA (SFHH103_05681).

## Reductive citrate cycle (Arnon-Buchanan cycle) (module M00173, partly present)
1. Acetyl-CoA => Pyruvate. Reaction R01196 or R10866. No gene is listed for this step.
2. Pyruvate => Phosphoenolpyruvate. ATP + Pyruvate + Orthophosphate <=> AMP + Phosphoenolpyruvate + Diphosphate (R00206, EC 2.7.9.1). Catalysed by pyruvate, orthophosphate dikinase: ppdK (SFHH103_00618).
3. Phosphoenolpyruvate => Oxaloacetate. Reaction R00345. No gene is listed for this step.
- Alternative to steps 2-3: Pyruvate => Oxaloacetate. ATP + Pyruvate + HCO3- <=> ADP + Orthophosphate + Oxaloacetate (R00344, EC 6.4.1.1). Catalysed by pyruvate carboxylase: pycA (SFHH103_03305).
4. Oxaloacetate => (S)-Malate. (S)-Malate + NAD+ <=> Oxaloacetate + NADH + H+ (R00342, EC 1.1.1.37). Catalysed by malate dehydrogenase: mdh (SFHH103_03162).
5. (S)-Malate <=> Fumarate. (S)-Malate <=> Fumarate + H2O (R01082, EC 4.2.1.2). Catalysed by fumarate hydratase, class II: fumC (SFHH103_01586).
6. Fumarate <=> Succinate. Quinone + Succinate <=> Hydroquinone + Fumarate (R02164, EC 1.3.5.1). Catalysed by succinate dehydrogenase flavoprotein subunit: sdhA (SFHH103_03167); succinate dehydrogenase iron-sulfur subunit: sdhB (SFHH103_03166); succinate dehydrogenase cytochrome b subunit: sdhC (SFHH103_03169); succinate dehydrogenase membrane anchor subunit: sdhD (SFHH103_03168).
7. Succinate => Succinyl-CoA. ATP + Succinate + CoA <=> ADP + Orthophosphate + Succinyl-CoA (R00405, EC 6.2.1.5). Catalysed by succinyl-CoA synthetase alpha subunit: sucd3 (SFHH103_03160); succinyl-CoA synthetase beta subunit: succ3 (SFHH103_03161).
8. Succinyl-CoA => 2-Oxoglutarate. Reaction R01197. No gene is listed for this step.
9. 2-Oxoglutarate => Isocitrate. Isocitrate + NADP+ <=> 2-Oxoglutarate + CO2 + NADPH + H+ (R00267, EC 1.1.1.42). Catalysed by isocitrate dehydrogenase: SFHH103_01529.
10. Isocitrate => cis-Aconitate. Isocitrate <=> cis-Aconitate + H2O (R01900, EC 4.2.1.3). Catalysed by aconitate hydratase: acnA (SFHH103_03259), acnA (SFHH103_06371).
11. cis-Aconitate => Citrate. Citrate <=> cis-Aconitate + H2O (R01325, EC 4.2.1.3). Catalysed by aconitate hydratase: acnA.
12. Citrate => (3S)-Citryl-CoA. Reaction R01322. No gene is listed for this step.
13. (3S)-Citryl-CoA => Oxaloacetate + Acetyl-CoA. Reaction R00354. No gene is listed for this step.

## Further reactions
- Acetyl-CoA => Malonyl-CoA. ATP + Acetyl-CoA + HCO3- <=> ADP + Orthophosphate + Malonyl-CoA (R00742, EC 6.4.1.2). Catalysed by acetyl-CoA carboxylase, biotin carboxylase subunit: accC (SFHH103_01043), accC (SFHH103_06776); acetyl-CoA carboxylase carboxyl transferase subunit alpha: accA (SFHH103_02650); acetyl-CoA carboxylase carboxyl transferase subunit beta: accD (SFHH103_03529); acetyl-CoA carboxylase biotin carboxyl carrier protein: accB (SFHH103_01044), accB (SFHH103_06775).
- (S)-Methylmalonyl-CoA => (R)-Methylmalonyl-CoA. (R)-Methylmalonyl-CoA <=> (S)-Methylmalonyl-CoA (R02765, EC 5.1.99.1). Catalysed by methylmalonyl-CoA/ethylmalonyl-CoA epimerase: SFHH103_01002.
- (R)-Methylmalonyl-CoA <=> Succinyl-CoA (R00833, EC 5.4.99.2). Catalysed by methylmalonyl-CoA mutase: bhbA (SFHH103_05137).
- L-Malyl-CoA <=> Acetyl-CoA + Glyoxylate (R00473, EC 4.1.3.24). Catalysed by malyl-CoA/(S)-citramalyl-CoA lyase: cite1 (SFHH103_02474).
- Propanoyl-CoA => L-erythro-3-Methylmalyl-CoA. Propanoyl-CoA + Glyoxylate <=> L-erythro-3-Methylmalyl-CoA (R00934, EC 4.1.3.24). Catalysed by malyl-CoA/(S)-citramalyl-CoA lyase: cite1.
- 3-Methylfumaryl-CoA => (3S)-Citramalyl-CoA. 3-Methylfumaryl-CoA + H2O <=> (3S)-Citramalyl-CoA (R09282, EC 4.2.1.153). Catalysed by 3-methylfumaryl-CoA hydratase: SFHH103_02514.
- (3S)-Citramalyl-CoA <=> Acetyl-CoA + Pyruvate (R00237, EC 4.1.3.25). Catalysed by malyl-CoA/(S)-citramalyl-CoA lyase: cite1.
- Acetoacetyl-CoA => Acetyl-CoA. 2 Acetyl-CoA <=> CoA + Acetoacetyl-CoA (R00238, EC 2.3.1.9). Catalysed by acetyl-CoA C-acetyltransferase: fadA (SFHH103_00189), SFHH103_00563, SFHH103_03002, phbA (SFHH103_03290).
- Formate + Tetrahydrofolate => 10-Formyltetrahydrofolate. Tetrahydrofolate + Formate + ATP <=> ADP + Orthophosphate + 10-Formyltetrahydrofolate (R00943, EC 6.3.4.3). Catalysed by formate--tetrahydrofolate ligase: fhs (SFHH103_02227).
- 10-Formyltetrahydrofolate => 5,10-Methenyltetrahydrofolate. 5,10-Methenyltetrahydrofolate + H2O <=> 10-Formyltetrahydrofolate + H+ (R01655, EC 3.5.4.9). Catalysed by methylenetetrahydrofolate dehydrogenase (NADP+) / methenyltetrahydrofolate cyclohydrolase: folD (SFHH103_00350).
- 5,10-Methenyltetrahydrofolate => 5,10-Methylenetetrahydrofolate. 5,10-Methylenetetrahydrofolate + NADP+ <=> 5,10-Methenyltetrahydrofolate + NADPH (R01220, EC 1.5.1.5). Catalysed by methylenetetrahydrofolate dehydrogenase (NADP+) / methenyltetrahydrofolate cyclohydrolase: folD.
- 5,10-Methylenetetrahydrofolate => 5-Methyltetrahydrofolate. 5-Methyltetrahydrofolate + NAD+ <=> 5,10-Methylenetetrahydrofolate + NADH + H+ (R07168, EC 1.5.1.54). Catalysed by methylenetetrahydrofolate reductase (NADH): metf1 (SFHH103_01773), metf3 (SFHH103_02028).
- Acetate => Acetyl-CoA. ATP + Acetate + CoA <=> AMP + Diphosphate + Acetyl-CoA (R00235, EC 6.2.1.1). Catalysed by acetyl-CoA synthetase: acsa3 (SFHH103_02603), acsa5 (SFHH103_03481).

## Compounds on the reference map, across all species
CO2; Pyruvate; Acetyl-CoA; 2-Oxoglutarate; Acetate; Oxaloacetate; Succinate; Glyoxylate; Formate; Phosphoenolpyruvate; Malonyl-CoA; Succinyl-CoA; Propanoyl-CoA; Tetrahydrofolate; Fumarate; 5,10-Methylenetetrahydrofolate; (S)-Malate; Citrate; 3-Oxopropanoate; Acetyl phosphate; Succinate semialdehyde; 10-Formyltetrahydrofolate; CO; HCO3-; Isocitrate; Acetoacetyl-CoA; cis-Aconitate; 5-Methyltetrahydrofolate; 5,10-Methenyltetrahydrofolate; (3S)-Citryl-CoA; (S)-Methylmalonyl-CoA; Crotonoyl-CoA; Propenoyl-CoA; 4-Hydroxybutanoic acid; (3S)-Citramalyl-CoA; 3-Hydroxypropanoate; (S)-3-Hydroxybutanoyl-CoA; (R)-Methylmalonyl-CoA; L-Malyl-CoA; 3-Hydroxypropionyl-CoA; L-erythro-3-Methylmalyl-CoA; 2-Methylfumaryl-CoA; 4-Hydroxybutyryl-CoA; 3-Methylfumaryl-CoA

## Modules complete in this genome
- Phosphate acetyltransferase-acetate kinase pathway, acetyl-CoA => acetate (M00579)

## Related pathways
- Carbon fixation by Calvin cycle
